Shewanella baltica CW2
======================

Carbohydrate-active enzymes of this genome, by CAZy family (locus or protein name [GenBank protein]).
Taxonomy ID: 62322
Lineage: cellular organisms; Bacteria; Pseudomonadati; Pseudomonadota; Gammaproteobacteria; Alteromonadales; Shewanellaceae; Shewanella
Glycoside Hydrolases (GH) in 35 proteins; GlycosylTransferases (GT) in 20 proteins; Carbohydrate Esterases (CE) in 3 proteins; Auxiliary Activitys (AA) in 1 proteins; Carbohydrate-Binding Modules (CBM) in 13 proteins

GH1 (1): C8I07_13805 [AVT48727.1]
GH2 (1): C8I07_12980 [AVT48578.1]
GH3 (2): C8I07_13815 [AVT48729.1]; C8I07_17520 [AVT49383.1]
GH13 (4): C8I07_17590 [AVT49396.1]; C8I07_08440 [AVT47767.1]; C8I07_17600 [AVT49398.1]; C8I07_17585 [AVT49395.1]
GH15 (1): C8I07_19105 [AVT49664.1]
GH18+CBM5+CBM5 (1): C8I07_01690 [AVT46538.1]
GH20 (1): C8I07_13600 [AVT48688.1]
GH23 (3): C8I07_17670 [AVT49412.1]; C8I07_07360 [AVT47569.1]; C8I07_14625 [AVT48872.1]
GH23+CBM50+CBM50 (1): C8I07_04915 [AVT47115.1]
GH23+CBM50+CBM50+CBM50 (1): C8I07_19520 [AVT49742.1]
GH73 (1): C8I07_14780 [AVT48900.1]
GH77 (1): C8I07_14355 (MalQ) [AVT48822.1]
GH97 (1): C8I07_19065 [AVT49657.1]
GH103 (3): C8I07_16525 [AVT50216.1]; C8I07_13075 (MltB) [AVT48595.1]; C8I07_19980 [AVT49826.1]
GH109 (1): C8I07_15555 [AVT49031.1]
GH147 (1): C8I07_13005 [AVT48583.1]
GH186 (3): C8I07_12440 [AVT48482.1]; C8I07_16750 [AVT49240.1]; C8I07_19855 [AVT49803.1]
GHnc (4): C8I07_18015 [AVT49470.1]; C8I07_02705 [AVT46714.1]; C8I07_13070 [AVT48594.1]; C8I07_17270 (MltG) [AVT49337.1]
GT1 (1): C8I07_05625 [AVT47254.1]
GT2 (3): C8I07_09880 [AVT48024.1]; C8I07_19850 [AVT49802.1]; C8I07_07640 [AVT47624.1]
GT4 (4): C8I07_15060 [AVT48950.1]; C8I07_07650 [AVT47626.1]; C8I07_15035 [AVT48946.1]; C8I07_07635 [AVT47623.1]
GT5 (1): C8I07_14380 [AVT48825.1]
GT9 (1): C8I07_07655 [AVT47627.1]
GT19 (1): C8I07_00800 [AVT46370.1]
GT28 (1): C8I07_10210 (MurG) [AVT48085.1]
GT30 (1): C8I07_07665 [AVT47629.1]
GT35 (1): C8I07_14370 [AVT48823.1]
GT51 (3): C8I07_11150 (MrcB) [AVT50161.1]; C8I07_03635 [AVT46879.1]; C8I07_06580 [AVT50124.1]
GT104 (1): C8I07_17910 (EarP) [AVT49452.1]
GT119 (2): C8I07_10205 [AVT48084.1]; C8I07_13080 [AVT48596.1]
CE4+CBM12 (1): C8I07_01065 [AVT46423.1]
CE9 (1): C8I07_13615 (NagA) [AVT48691.1]
CE11 (1): C8I07_10235 (LpxC) [AVT48090.1]
AA10+CBM73 (1): C8I07_12535 [AVT48499.1]
CBM5+GH18+CBM5 (1): C8I07_17110 [AVT49308.1]
CBM41+CBM48+GH13 (1): C8I07_14155 [AVT48787.1]
CBM48+GH13 (2): C8I07_14365 (GlgX) [AVT50202.1]; C8I07_14360 [AVT50201.1]
CBM50 (3): C8I07_02200 [AVT46622.1]; C8I07_08240 [AVT47736.1]; C8I07_11010 [AVT48219.1]